Transport, extracellular in Bifidobacterium subtile LMG 11597
Subsystem of EMBL GEMs Bifidobacterium subtile LMG 11597, a genome-scale metabolic model of Bifidobacterium subtile LMG 11597. It holds 23 reactions and 17 genes.
The model file names no subsystems; reactions are grouped by the subsystem or pathway that their identifiers have in BiGG, VMH, KEGG or MetaCyc, so a group may be only a fragment of its pathway.

- Acetaldehyde [extracellular space] ⇌ Acetaldehyde [cytosol]. Acetaldehyde reversible transport, spontaneous (no gene).
- L-Arginine [extracellular space] + H+ [extracellular space] → L-Arginine [cytosol] + H+ [cytosol]. L arganine reversible transport via proton symport, encoded by WP_024464316.1.
- Butyrate (n-C4:0) [extracellular space] + H+ [extracellular space] ⇌ Butyrate (n-C4:0) [cytosol] + H+ [cytosol]. Butyrate transport via proton symport, reversible, no gene assigned.
- Benzoate [extracellular space] ⇌ Benzoate [cytosol]. Benzoate transport (diffusion), spontaneous (no gene).
- CO2 [extracellular space] ⇌ CO2 [cytosol]. CO2 transporter via diffusion, spontaneous (no gene).
- ATP [cytosol] + H2O [cytosol] + Deoxyribose [extracellular space] → ADP [cytosol] + H+ [cytosol] + Phosphate [cytosol] + Deoxyribose [cytosol]. Deoxyribose transport via ABC system, encoded by WP_024463031.1 and WP_024463032.1 and WP_024463034.1 and WP_024464429.1.
- Ethanolamine [extracellular space] ⇌ Ethanolamine [cytosol]. Ethanolamine transport via diffusion  extracellular, no gene assigned.
- D-Glucose [extracellular space] + H+ [extracellular space] → D-Glucose [cytosol] + H+ [cytosol]. D-glucose transport in via proton symport, encoded by WP_024463522.1.
- Glycerol [cytosol] ⇌ Glycerol [extracellular space]. Glycerol transport via channel, encoded by WP_024463465.1.
- Glycine [extracellular space] + H+ [extracellular space] ⇌ Glycine [cytosol] + H+ [cytosol]. Glycine reversible transport via proton symport, encoded by WP_051246140.1.
- Guanine [extracellular space] + H+ [extracellular space] → Guanine [cytosol] + H+ [cytosol]. Guanine reversible transport via proton symport, encoded by WP_024464292.1.
- H2O [extracellular space] ⇌ H2O [cytosol]. H2O transport via diffusion, encoded by WP_024463237.1 (can also be spontaneous).
- Hydrogen sulfide [extracellular space] ⇌ Hydrogen sulfide [cytosol]. H2St, spontaneous (no gene).
- H+ [extracellular space] + Hypoxanthine [extracellular space] → H+ [cytosol] + Hypoxanthine [cytosol]. Hypoxanthine reversible transport via proton symport, encoded by WP_024464292.1.
- H+ [extracellular space] + Potassium [extracellular space] → H+ [cytosol] + Potassium [cytosol]. Potassium reversible transport  via proton symport, encoded by WP_024464004.1 or WP_081672739.1.
- H+ [extracellular space] + Lactose [extracellular space] ⇌ H+ [cytosol] + Lactose [cytosol]. Lactose transport via proton symport, no gene assigned.
- Sodium [cytosol] + H+ [extracellular space] → H+ [cytosol] + Sodium [extracellular space]. Sodium proton antiporter  HNA is 11, encoded by WP_024464009.1 or WP_024464422.1.
- Nicotinamide [extracellular space] → Nicotinamide [cytosol]. Nicotinamide acid uptake, no gene assigned.
- Ammonium [extracellular space] ⇌ Ammonium [cytosol]. Ammonia reversible transport, encoded by WP_024463230.1 (can also be spontaneous).
- O2 [extracellular space] ⇌ O2 [cytosol]. O2 transport  diffusion, spontaneous (no gene).
- H+ [extracellular space] + L-Proline [extracellular space] ⇌ H+ [cytosol] + L-Proline [cytosol]. L proline reversible transport via proton symport, encoded by WP_024463868.1 or WP_081672723.1.
- L Sorbose [extracellular space] ⇌ L Sorbose [cytosol]. L sorbose reversible transport, no gene assigned.
- H+ [extracellular space] + Succinate [extracellular space] ⇌ H+ [cytosol] + Succinate [cytosol]. Succinate transport via proton symport, no gene assigned.